Nitrate reduction (denitrification) in Derxia gummosa DSM 723

Class: Nitrogen metabolism. Proteins placed by automatic annotation (unreviewed entries).

Sub-pathway: dinitrogen from nitrate
Step 4 of 4: nitrous-oxide reductase (EC 1.7.2.4). Genes: A0A8B6X3Q9
  N2 + 2 Fe(III)-[cytochrome c] + H2O = nitrous oxide + 2 Fe(II)-[cytochrome c] + 2 H(+) [RHEA:43108]
